HL.SW.v1.0.G014740 targets (part 2 of 2)
Humulus lupulus, PlantRegMap

Method: promoter scan with the factor's binding motif, no further support

Genes with the motif in their promoter, continued:
HL.SW.v1.0.G024407, HL.SW.v1.0.G024500, HL.SW.v1.0.G024512, HL.SW.v1.0.G024563, HL.SW.v1.0.G024581, HL.SW.v1.0.G024583, HL.SW.v1.0.G024589, HL.SW.v1.0.G024590, HL.SW.v1.0.G024669, HL.SW.v1.0.G024687, HL.SW.v1.0.G024698, HL.SW.v1.0.G024735, HL.SW.v1.0.G024830, HL.SW.v1.0.G024847, HL.SW.v1.0.G024882, HL.SW.v1.0.G024950, HL.SW.v1.0.G024967, HL.SW.v1.0.G024969, HL.SW.v1.0.G024985, HL.SW.v1.0.G025050, HL.SW.v1.0.G025058, HL.SW.v1.0.G025089, HL.SW.v1.0.G025092, HL.SW.v1.0.G025096, HL.SW.v1.0.G025111,
HL.SW.v1.0.G025140, HL.SW.v1.0.G025144, HL.SW.v1.0.G025176, HL.SW.v1.0.G025214, HL.SW.v1.0.G025221, HL.SW.v1.0.G025239, HL.SW.v1.0.G025247, HL.SW.v1.0.G025250, HL.SW.v1.0.G025258, HL.SW.v1.0.G025326, HL.SW.v1.0.G025357, HL.SW.v1.0.G025394, HL.SW.v1.0.G025398, HL.SW.v1.0.G025400, HL.SW.v1.0.G025401, HL.SW.v1.0.G025413, HL.SW.v1.0.G025451, HL.SW.v1.0.G025512, HL.SW.v1.0.G025531, HL.SW.v1.0.G025533, HL.SW.v1.0.G025540, HL.SW.v1.0.G025544, HL.SW.v1.0.G025548, HL.SW.v1.0.G025549, HL.SW.v1.0.G025553,
HL.SW.v1.0.G025557, HL.SW.v1.0.G025564, HL.SW.v1.0.G025580, HL.SW.v1.0.G025594, HL.SW.v1.0.G025595, HL.SW.v1.0.G025643, HL.SW.v1.0.G025671, HL.SW.v1.0.G025674, HL.SW.v1.0.G025680, HL.SW.v1.0.G025684, HL.SW.v1.0.G025687, HL.SW.v1.0.G025697, HL.SW.v1.0.G025708, HL.SW.v1.0.G025726, HL.SW.v1.0.G025752, HL.SW.v1.0.G025773, HL.SW.v1.0.G025798, HL.SW.v1.0.G025799, HL.SW.v1.0.G025840, HL.SW.v1.0.G025879, HL.SW.v1.0.G025885, HL.SW.v1.0.G025904, HL.SW.v1.0.G025917, HL.SW.v1.0.G025944, HL.SW.v1.0.G025955,
HL.SW.v1.0.G025967, HL.SW.v1.0.G025983, HL.SW.v1.0.G026093, HL.SW.v1.0.G026132, HL.SW.v1.0.G026138, HL.SW.v1.0.G026158, HL.SW.v1.0.G026163, HL.SW.v1.0.G026170, HL.SW.v1.0.G026176, HL.SW.v1.0.G026184, HL.SW.v1.0.G026188, HL.SW.v1.0.G026222, HL.SW.v1.0.G026264, HL.SW.v1.0.G026314, HL.SW.v1.0.G026315, HL.SW.v1.0.G026316, HL.SW.v1.0.G026349, HL.SW.v1.0.G026368, HL.SW.v1.0.G026410, HL.SW.v1.0.G026449, HL.SW.v1.0.G026473, HL.SW.v1.0.G026501, HL.SW.v1.0.G026502, HL.SW.v1.0.G026545, HL.SW.v1.0.G026550,
HL.SW.v1.0.G026575, HL.SW.v1.0.G026592, HL.SW.v1.0.G026604, HL.SW.v1.0.G026614, HL.SW.v1.0.G026623, HL.SW.v1.0.G026660, HL.SW.v1.0.G026688, HL.SW.v1.0.G026689, HL.SW.v1.0.G026690, HL.SW.v1.0.G026710, HL.SW.v1.0.G026766, HL.SW.v1.0.G026789, HL.SW.v1.0.G026816, HL.SW.v1.0.G026880, HL.SW.v1.0.G026889, HL.SW.v1.0.G026915, HL.SW.v1.0.G026969, HL.SW.v1.0.G026978, HL.SW.v1.0.G026995, HL.SW.v1.0.G027018, HL.SW.v1.0.G027028, HL.SW.v1.0.G027037, HL.SW.v1.0.G027047, HL.SW.v1.0.G027052, HL.SW.v1.0.G027054,
HL.SW.v1.0.G027087, HL.SW.v1.0.G027094, HL.SW.v1.0.G027118, HL.SW.v1.0.G027124, HL.SW.v1.0.G027147, HL.SW.v1.0.G027204, HL.SW.v1.0.G027267, HL.SW.v1.0.G027270, HL.SW.v1.0.G027289, HL.SW.v1.0.G027299, HL.SW.v1.0.G027300, HL.SW.v1.0.G027324, HL.SW.v1.0.G027329, HL.SW.v1.0.G027363, HL.SW.v1.0.G027408, HL.SW.v1.0.G027410, HL.SW.v1.0.G027471, HL.SW.v1.0.G027494, HL.SW.v1.0.G027535, HL.SW.v1.0.G027538, HL.SW.v1.0.G027572, HL.SW.v1.0.G027602, HL.SW.v1.0.G027621, HL.SW.v1.0.G027627, HL.SW.v1.0.G027643,
HL.SW.v1.0.G027669, HL.SW.v1.0.G027703, HL.SW.v1.0.G027712, HL.SW.v1.0.G027728, HL.SW.v1.0.G027732, HL.SW.v1.0.G027817, HL.SW.v1.0.G027820, HL.SW.v1.0.G027913, HL.SW.v1.0.G027924, HL.SW.v1.0.G027945, HL.SW.v1.0.G027975, HL.SW.v1.0.G027978, HL.SW.v1.0.G028003, HL.SW.v1.0.G028047, HL.SW.v1.0.G028061, HL.SW.v1.0.G028176, HL.SW.v1.0.G028225, HL.SW.v1.0.G028291, HL.SW.v1.0.G028330, HL.SW.v1.0.G028386, HL.SW.v1.0.G028397, HL.SW.v1.0.G028404, HL.SW.v1.0.G028421, HL.SW.v1.0.G028429, HL.SW.v1.0.G028456,
HL.SW.v1.0.G028460, HL.SW.v1.0.G028489, HL.SW.v1.0.G028508, HL.SW.v1.0.G028516, HL.SW.v1.0.G028517, HL.SW.v1.0.G028587, HL.SW.v1.0.G028595, HL.SW.v1.0.G028632, HL.SW.v1.0.G028635, HL.SW.v1.0.G028662, HL.SW.v1.0.G028672, HL.SW.v1.0.G028686, HL.SW.v1.0.G028708, HL.SW.v1.0.G028730, HL.SW.v1.0.G028751, HL.SW.v1.0.G028771, HL.SW.v1.0.G028782, HL.SW.v1.0.G028816, HL.SW.v1.0.G028893, HL.SW.v1.0.G028897, HL.SW.v1.0.G028918, HL.SW.v1.0.G028922, HL.SW.v1.0.G028952, HL.SW.v1.0.G028972, HL.SW.v1.0.G028977,
HL.SW.v1.0.G029002, HL.SW.v1.0.G029032, HL.SW.v1.0.G029062, HL.SW.v1.0.G029121, HL.SW.v1.0.G029137, HL.SW.v1.0.G029151, HL.SW.v1.0.G029230, HL.SW.v1.0.G029238, HL.SW.v1.0.G029272, HL.SW.v1.0.G029274, HL.SW.v1.0.G029293, HL.SW.v1.0.G029327, HL.SW.v1.0.G029357, HL.SW.v1.0.G029378, HL.SW.v1.0.G029382, HL.SW.v1.0.G029411, HL.SW.v1.0.G029469, HL.SW.v1.0.G029474, HL.SW.v1.0.G029543, HL.SW.v1.0.G029546, HL.SW.v1.0.G029595, HL.SW.v1.0.G029614, HL.SW.v1.0.G029624, HL.SW.v1.0.G029725, HL.SW.v1.0.G029731,
HL.SW.v1.0.G029809, HL.SW.v1.0.G029816, HL.SW.v1.0.G029833, HL.SW.v1.0.G029839, HL.SW.v1.0.G029845, HL.SW.v1.0.G029902, HL.SW.v1.0.G029929, HL.SW.v1.0.G029933, HL.SW.v1.0.G029949, HL.SW.v1.0.G029970, HL.SW.v1.0.G029976, HL.SW.v1.0.G030149, HL.SW.v1.0.G030287, HL.SW.v1.0.G030328, HL.SW.v1.0.G030359, HL.SW.v1.0.G030420, HL.SW.v1.0.G030433, HL.SW.v1.0.G030448, HL.SW.v1.0.G030561, HL.SW.v1.0.G030577, HL.SW.v1.0.G030582, HL.SW.v1.0.G030596, HL.SW.v1.0.G030627, HL.SW.v1.0.G030769, HL.SW.v1.0.G030786,
HL.SW.v1.0.G030789, HL.SW.v1.0.G030913, HL.SW.v1.0.G030928, HL.SW.v1.0.G031016, HL.SW.v1.0.G031135, HL.SW.v1.0.G031145, HL.SW.v1.0.G031166, HL.SW.v1.0.G031189, HL.SW.v1.0.G031196, HL.SW.v1.0.G031219, HL.SW.v1.0.G031233, HL.SW.v1.0.G031246, HL.SW.v1.0.G031257, HL.SW.v1.0.G031260, HL.SW.v1.0.G031263, HL.SW.v1.0.G031375, HL.SW.v1.0.G031376, HL.SW.v1.0.G031400, HL.SW.v1.0.G031453, HL.SW.v1.0.G031484, HL.SW.v1.0.G031492, HL.SW.v1.0.G031513, HL.SW.v1.0.G031536, HL.SW.v1.0.G031591, HL.SW.v1.0.G031681,
HL.SW.v1.0.G031690, HL.SW.v1.0.G031726, HL.SW.v1.0.G031788, HL.SW.v1.0.G031795, HL.SW.v1.0.G031885, HL.SW.v1.0.G031886, HL.SW.v1.0.G031893, HL.SW.v1.0.G031911, HL.SW.v1.0.G031915, HL.SW.v1.0.G031933, HL.SW.v1.0.G031946, HL.SW.v1.0.G031953, HL.SW.v1.0.G031955, HL.SW.v1.0.G031973, HL.SW.v1.0.G031976, HL.SW.v1.0.G031978, HL.SW.v1.0.G032027, HL.SW.v1.0.G032031, HL.SW.v1.0.G032037, HL.SW.v1.0.G032092, HL.SW.v1.0.G032109, HL.SW.v1.0.G032126, HL.SW.v1.0.G032144, HL.SW.v1.0.G032149, HL.SW.v1.0.G032161,
HL.SW.v1.0.G032163, HL.SW.v1.0.G032193, HL.SW.v1.0.G032200, HL.SW.v1.0.G032226, HL.SW.v1.0.G032232, HL.SW.v1.0.G032264, HL.SW.v1.0.G032276, HL.SW.v1.0.G032331, HL.SW.v1.0.G032399, HL.SW.v1.0.G032426, HL.SW.v1.0.G032438, HL.SW.v1.0.G032471, HL.SW.v1.0.G032535, HL.SW.v1.0.G032537, HL.SW.v1.0.G032560, HL.SW.v1.0.G032619, HL.SW.v1.0.G032644, HL.SW.v1.0.G032646, HL.SW.v1.0.G032685, HL.SW.v1.0.G032741, HL.SW.v1.0.G032759, HL.SW.v1.0.G032773, HL.SW.v1.0.G032784, HL.SW.v1.0.G032791, HL.SW.v1.0.G032830,
HL.SW.v1.0.G032852, HL.SW.v1.0.G032874, HL.SW.v1.0.G032900, HL.SW.v1.0.G032909, HL.SW.v1.0.G032914, HL.SW.v1.0.G032924, HL.SW.v1.0.G032927, HL.SW.v1.0.G032964, HL.SW.v1.0.G032970, HL.SW.v1.0.G032971, HL.SW.v1.0.G032983, HL.SW.v1.0.G033050, HL.SW.v1.0.G033072, HL.SW.v1.0.G033230, HL.SW.v1.0.G033249, HL.SW.v1.0.G033250, HL.SW.v1.0.G033324, HL.SW.v1.0.G033326, HL.SW.v1.0.G033354, HL.SW.v1.0.G033398, HL.SW.v1.0.G033426, HL.SW.v1.0.G033430, HL.SW.v1.0.G033431, HL.SW.v1.0.G033436, HL.SW.v1.0.G033438,
HL.SW.v1.0.G033447, HL.SW.v1.0.G033488, HL.SW.v1.0.G033506, HL.SW.v1.0.G033508, HL.SW.v1.0.G033509, HL.SW.v1.0.G033515, HL.SW.v1.0.G033554, HL.SW.v1.0.G033584, HL.SW.v1.0.G033591, HL.SW.v1.0.G033600, HL.SW.v1.0.G033609, HL.SW.v1.0.G033614, HL.SW.v1.0.G033618, HL.SW.v1.0.G033645, HL.SW.v1.0.G033646, HL.SW.v1.0.G033653, HL.SW.v1.0.G033661, HL.SW.v1.0.G033674, HL.SW.v1.0.G033749, HL.SW.v1.0.G033784, HL.SW.v1.0.G033817, HL.SW.v1.0.G033821, HL.SW.v1.0.G033861, HL.SW.v1.0.G033884, HL.SW.v1.0.G033891,
HL.SW.v1.0.G033896, HL.SW.v1.0.G033897, HL.SW.v1.0.G033899, HL.SW.v1.0.G033913, HL.SW.v1.0.G033926, HL.SW.v1.0.G033945, HL.SW.v1.0.G033949, HL.SW.v1.0.G033958, HL.SW.v1.0.G034031, HL.SW.v1.0.G034060, HL.SW.v1.0.G034062, HL.SW.v1.0.G034230, HL.SW.v1.0.G034242, HL.SW.v1.0.G034243, HL.SW.v1.0.G034262, HL.SW.v1.0.G034275, HL.SW.v1.0.G034282, HL.SW.v1.0.G034298, HL.SW.v1.0.G034353, HL.SW.v1.0.G034359, HL.SW.v1.0.G034392, HL.SW.v1.0.G034434, HL.SW.v1.0.G034500, HL.SW.v1.0.G034522, HL.SW.v1.0.G034547,
HL.SW.v1.0.G034600, HL.SW.v1.0.G034608, HL.SW.v1.0.G034637, HL.SW.v1.0.G034644, HL.SW.v1.0.G034651, HL.SW.v1.0.G034662, HL.SW.v1.0.G034690, HL.SW.v1.0.G034704, HL.SW.v1.0.G034719, HL.SW.v1.0.G034757, HL.SW.v1.0.G034783, HL.SW.v1.0.G034791, HL.SW.v1.0.G034836, HL.SW.v1.0.G034928, HL.SW.v1.0.G035015, HL.SW.v1.0.G035034, HL.SW.v1.0.G035058, HL.SW.v1.0.G035066, HL.SW.v1.0.G035070, HL.SW.v1.0.G035135, HL.SW.v1.0.G035155, HL.SW.v1.0.G035166, HL.SW.v1.0.G035186, HL.SW.v1.0.G035225, HL.SW.v1.0.G035245,
HL.SW.v1.0.G035290, HL.SW.v1.0.G035380, HL.SW.v1.0.G035397, HL.SW.v1.0.G035433, HL.SW.v1.0.G035434, HL.SW.v1.0.G035455, HL.SW.v1.0.G035539, HL.SW.v1.0.G035546, HL.SW.v1.0.G035555, HL.SW.v1.0.G035557, HL.SW.v1.0.G035574, HL.SW.v1.0.G035585, HL.SW.v1.0.G035602, HL.SW.v1.0.G035651, HL.SW.v1.0.G035661, HL.SW.v1.0.G035693, HL.SW.v1.0.G035721, HL.SW.v1.0.G035752, HL.SW.v1.0.G035775, HL.SW.v1.0.G035781, HL.SW.v1.0.G035782, HL.SW.v1.0.G035784, HL.SW.v1.0.G035800, HL.SW.v1.0.G035829, HL.SW.v1.0.G035833,
HL.SW.v1.0.G035871, HL.SW.v1.0.G035916, HL.SW.v1.0.G035974, HL.SW.v1.0.G035985, HL.SW.v1.0.G035990, HL.SW.v1.0.G035996, HL.SW.v1.0.G036016, HL.SW.v1.0.G036027, HL.SW.v1.0.G036028, HL.SW.v1.0.G036041, HL.SW.v1.0.G036072, HL.SW.v1.0.G036136, HL.SW.v1.0.G036166, HL.SW.v1.0.G036206, HL.SW.v1.0.G036250, HL.SW.v1.0.G036255, HL.SW.v1.0.G036264, HL.SW.v1.0.G036289, HL.SW.v1.0.G036304, HL.SW.v1.0.G036324, HL.SW.v1.0.G036375, HL.SW.v1.0.G036380, HL.SW.v1.0.G036410, HL.SW.v1.0.G036453, HL.SW.v1.0.G036454,
HL.SW.v1.0.G036478, HL.SW.v1.0.G036496, HL.SW.v1.0.G036514, HL.SW.v1.0.G036516, HL.SW.v1.0.G036689, HL.SW.v1.0.G036692, HL.SW.v1.0.G036728, HL.SW.v1.0.G036729, HL.SW.v1.0.G036741, HL.SW.v1.0.G036789, HL.SW.v1.0.G036801, HL.SW.v1.0.G036810, HL.SW.v1.0.G036860, HL.SW.v1.0.G036869, HL.SW.v1.0.G036928, HL.SW.v1.0.G036948, HL.SW.v1.0.G036970, HL.SW.v1.0.G037017, HL.SW.v1.0.G037034, HL.SW.v1.0.G037054, HL.SW.v1.0.G037062, HL.SW.v1.0.G037072, HL.SW.v1.0.G037092, HL.SW.v1.0.G037121, HL.SW.v1.0.G037131,
HL.SW.v1.0.G037223, HL.SW.v1.0.G037277, HL.SW.v1.0.G037286, HL.SW.v1.0.G037306, HL.SW.v1.0.G037381, HL.SW.v1.0.G037385, HL.SW.v1.0.G037394, HL.SW.v1.0.G037402, HL.SW.v1.0.G037417, HL.SW.v1.0.G037461, HL.SW.v1.0.G037463, HL.SW.v1.0.G037476, HL.SW.v1.0.G037495, HL.SW.v1.0.G037526, HL.SW.v1.0.G037587, HL.SW.v1.0.G037594, HL.SW.v1.0.G037608, HL.SW.v1.0.G037622, HL.SW.v1.0.G037682, HL.SW.v1.0.G037707, HL.SW.v1.0.G037721, HL.SW.v1.0.G037737, HL.SW.v1.0.G037773, HL.SW.v1.0.G037787, HL.SW.v1.0.G037860,
HL.SW.v1.0.G037934, HL.SW.v1.0.G037992, HL.SW.v1.0.G038006, HL.SW.v1.0.G038015, HL.SW.v1.0.G038038, HL.SW.v1.0.G038091, HL.SW.v1.0.G038118, HL.SW.v1.0.G038177, HL.SW.v1.0.G038182, HL.SW.v1.0.G038187, HL.SW.v1.0.G038202, HL.SW.v1.0.G038277, HL.SW.v1.0.G038280, HL.SW.v1.0.G038282, HL.SW.v1.0.G038287, HL.SW.v1.0.G038314, HL.SW.v1.0.G038355, HL.SW.v1.0.G038366, HL.SW.v1.0.G038404, HL.SW.v1.0.G038428, HL.SW.v1.0.G038429, HL.SW.v1.0.G038466, HL.SW.v1.0.G038481, HL.SW.v1.0.G038518, HL.SW.v1.0.G038533,
HL.SW.v1.0.G038568, HL.SW.v1.0.G038572, HL.SW.v1.0.G038573, HL.SW.v1.0.G038599, HL.SW.v1.0.G038646, HL.SW.v1.0.G038672, HL.SW.v1.0.G038682, HL.SW.v1.0.G038683, HL.SW.v1.0.G038712, HL.SW.v1.0.G038722, HL.SW.v1.0.G038776, HL.SW.v1.0.G038777, HL.SW.v1.0.G038806, HL.SW.v1.0.G038831, HL.SW.v1.0.G038847, HL.SW.v1.0.G038851, HL.SW.v1.0.G038873, HL.SW.v1.0.G038915, HL.SW.v1.0.G038922, HL.SW.v1.0.G038990, HL.SW.v1.0.G039070, HL.SW.v1.0.G039103, HL.SW.v1.0.G039109, HL.SW.v1.0.G039136, HL.SW.v1.0.G039202,
HL.SW.v1.0.G039205, HL.SW.v1.0.G039214, HL.SW.v1.0.G039216, HL.SW.v1.0.G039223, HL.SW.v1.0.G039256, HL.SW.v1.0.G039290, HL.SW.v1.0.G039341, HL.SW.v1.0.G039363, HL.SW.v1.0.G039399, HL.SW.v1.0.G039438, HL.SW.v1.0.G039460, HL.SW.v1.0.G039464, HL.SW.v1.0.G039562, HL.SW.v1.0.G039570, HL.SW.v1.0.G039597, HL.SW.v1.0.G039611, HL.SW.v1.0.G039612, HL.SW.v1.0.G039645, HL.SW.v1.0.G039656, HL.SW.v1.0.G039683, HL.SW.v1.0.G039691, HL.SW.v1.0.G039752, HL.SW.v1.0.G039761, HL.SW.v1.0.G039803, HL.SW.v1.0.G039821,
HL.SW.v1.0.G039881, HL.SW.v1.0.G039887, HL.SW.v1.0.G039924, HL.SW.v1.0.G039995, HL.SW.v1.0.G040005, HL.SW.v1.0.G040008, HL.SW.v1.0.G040025, HL.SW.v1.0.G040027, HL.SW.v1.0.G040031, HL.SW.v1.0.G040042, HL.SW.v1.0.G040061, HL.SW.v1.0.G040104, HL.SW.v1.0.G040121, HL.SW.v1.0.G040140, HL.SW.v1.0.G040194, HL.SW.v1.0.G040244, HL.SW.v1.0.G040251, HL.SW.v1.0.G040268, HL.SW.v1.0.G040309, HL.SW.v1.0.G040311, HL.SW.v1.0.G040312, HL.SW.v1.0.G040341, HL.SW.v1.0.G040342, HL.SW.v1.0.G040347, HL.SW.v1.0.G040418,
HL.SW.v1.0.G040426, HL.SW.v1.0.G040447, HL.SW.v1.0.G040456, HL.SW.v1.0.G040464, HL.SW.v1.0.G040471, HL.SW.v1.0.G040475, HL.SW.v1.0.G040516, HL.SW.v1.0.G040532, HL.SW.v1.0.G040580, HL.SW.v1.0.G040622, HL.SW.v1.0.G040704, HL.SW.v1.0.G040707, HL.SW.v1.0.G040755, HL.SW.v1.0.G040766, HL.SW.v1.0.G040804, HL.SW.v1.0.G040817, HL.SW.v1.0.G040868, HL.SW.v1.0.G040915, HL.SW.v1.0.G040947, HL.SW.v1.0.G040981, HL.SW.v1.0.G041007, HL.SW.v1.0.G041064, HL.SW.v1.0.G041075, HL.SW.v1.0.G041104, HL.SW.v1.0.G041113,
HL.SW.v1.0.G041126, HL.SW.v1.0.G041142, HL.SW.v1.0.G041149, HL.SW.v1.0.G041309, HL.SW.v1.0.G041311, HL.SW.v1.0.G041317, HL.SW.v1.0.G041405, HL.SW.v1.0.G041432, HL.SW.v1.0.G041434, HL.SW.v1.0.G041453, HL.SW.v1.0.G041496, HL.SW.v1.0.G041539, HL.SW.v1.0.G041540, HL.SW.v1.0.G041621, HL.SW.v1.0.G041623, HL.SW.v1.0.G041635, HL.SW.v1.0.G041650, HL.SW.v1.0.G041688, HL.SW.v1.0.G041710, HL.SW.v1.0.G041729, HL.SW.v1.0.G041777, HL.SW.v1.0.G041840, HL.SW.v1.0.G041863, HL.SW.v1.0.G041882, HL.SW.v1.0.G041896,
HL.SW.v1.0.G041923, HL.SW.v1.0.G041924, HL.SW.v1.0.G041929, HL.SW.v1.0.G041936, HL.SW.v1.0.G041940, HL.SW.v1.0.G041961, HL.SW.v1.0.G041977, HL.SW.v1.0.G042065, HL.SW.v1.0.G042068, HL.SW.v1.0.G042072, HL.SW.v1.0.G042086, HL.SW.v1.0.G042087, HL.SW.v1.0.G042102, HL.SW.v1.0.G042134, HL.SW.v1.0.G042161, HL.SW.v1.0.G042167, HL.SW.v1.0.G042171, HL.SW.v1.0.G042207, HL.SW.v1.0.G042238, HL.SW.v1.0.G042340, HL.SW.v1.0.G042358, HL.SW.v1.0.G042380, HL.SW.v1.0.G042398, HL.SW.v1.0.G042404, HL.SW.v1.0.G042441,
HL.SW.v1.0.G042526, HL.SW.v1.0.G042528, HL.SW.v1.0.G042639, HL.SW.v1.0.G042674, HL.SW.v1.0.G042679, HL.SW.v1.0.G042695, HL.SW.v1.0.G042706, HL.SW.v1.0.G042723, HL.SW.v1.0.G042726, HL.SW.v1.0.G042792, HL.SW.v1.0.G042804, HL.SW.v1.0.G042910, HL.SW.v1.0.G042911, HL.SW.v1.0.G042912, HL.SW.v1.0.G042917, HL.SW.v1.0.G042932, HL.SW.v1.0.G042962, HL.SW.v1.0.G042974, HL.SW.v1.0.G043094, HL.SW.v1.0.G043100, HL.SW.v1.0.G043103, HL.SW.v1.0.G043109, HL.SW.v1.0.G043135, HL.SW.v1.0.G043190, HL.SW.v1.0.G043198,
HL.SW.v1.0.G043209, HL.SW.v1.0.G043234, HL.SW.v1.0.G043248, HL.SW.v1.0.G043273, HL.SW.v1.0.G043282, HL.SW.v1.0.G043284, HL.SW.v1.0.G043294, HL.SW.v1.0.G043301, HL.SW.v1.0.G043305, HL.SW.v1.0.G043324, HL.SW.v1.0.G043329, HL.SW.v1.0.G043356, HL.SW.v1.0.G043360, HL.SW.v1.0.G043373, HL.SW.v1.0.G043384, HL.SW.v1.0.G043424, HL.SW.v1.0.G043444, HL.SW.v1.0.G043465, HL.SW.v1.0.G043472, HL.SW.v1.0.G043501, HL.SW.v1.0.G043506, HL.SW.v1.0.G043516, HL.SW.v1.0.G043639, HL.SW.v1.0.G043651, HL.SW.v1.0.G043677,
HL.SW.v1.0.G043681, HL.SW.v1.0.G043711, HL.SW.v1.0.G043752, HL.SW.v1.0.G043761, HL.SW.v1.0.G043860, HL.SW.v1.0.G043877, HL.SW.v1.0.G043900, HL.SW.v1.0.G043933, HL.SW.v1.0.G043944, HL.SW.v1.0.G044000, HL.SW.v1.0.G044002, HL.SW.v1.0.G044007, HL.SW.v1.0.G044051, HL.SW.v1.0.G044062, HL.SW.v1.0.G044067, HL.SW.v1.0.G044117, HL.SW.v1.0.G044123, HL.SW.v1.0.G044129, HL.SW.v1.0.G044141, HL.SW.v1.0.G044144, HL.SW.v1.0.G044146, HL.SW.v1.0.G044155, HL.SW.v1.0.G044159, HL.SW.v1.0.G044166, HL.SW.v1.0.G044167,
HL.SW.v1.0.G044172, HL.SW.v1.0.G044187, HL.SW.v1.0.G044196, HL.SW.v1.0.G044208, HL.SW.v1.0.G044225, HL.SW.v1.0.G044227, HL.SW.v1.0.G044230, HL.SW.v1.0.G044273, HL.SW.v1.0.G044315, HL.SW.v1.0.G044316, HL.SW.v1.0.G044331, HL.SW.v1.0.G044351, HL.SW.v1.0.G044360, HL.SW.v1.0.G044363, HL.SW.v1.0.G044380, HL.SW.v1.0.G044443, HL.SW.v1.0.G044467, HL.SW.v1.0.G044483, HL.SW.v1.0.G044519, HL.SW.v1.0.G044536, HL.SW.v1.0.G044564, HL.SW.v1.0.G044624, HL.SW.v1.0.G044635, HL.SW.v1.0.G044675, HL.SW.v1.0.G044688,
HL.SW.v1.0.G044689, HL.SW.v1.0.G044713, HL.SW.v1.0.G044739, HL.SW.v1.0.G044865, HL.SW.v1.0.G044898, HL.SW.v1.0.G044901, HL.SW.v1.0.G044934, HL.SW.v1.0.G044936, HL.SW.v1.0.G044970, HL.SW.v1.0.G044982, HL.SW.v1.0.G045004, HL.SW.v1.0.G045007, HL.SW.v1.0.G045043, HL.SW.v1.0.G045067, HL.SW.v1.0.G045114, HL.SW.v1.0.G045173, HL.SW.v1.0.G045296, HL.SW.v1.0.G045297, HL.SW.v1.0.G045305, HL.SW.v1.0.G045310, HL.SW.v1.0.G045355, HL.SW.v1.0.G045371, HL.SW.v1.0.G045373, HL.SW.v1.0.G045398, HL.SW.v1.0.G045399,
HL.SW.v1.0.G045423, HL.SW.v1.0.G045426, HL.SW.v1.0.G045432, HL.SW.v1.0.G045438, HL.SW.v1.0.G045491, HL.SW.v1.0.G045575, HL.SW.v1.0.G045602, HL.SW.v1.0.G045627, HL.SW.v1.0.G045679, HL.SW.v1.0.G045701, HL.SW.v1.0.G045744, HL.SW.v1.0.G045754, HL.SW.v1.0.G045793, HL.SW.v1.0.G045826, HL.SW.v1.0.G045829, HL.SW.v1.0.G045836, HL.SW.v1.0.G045893, HL.SW.v1.0.G045901, HL.SW.v1.0.G045919, HL.SW.v1.0.G045943, HL.SW.v1.0.G045962, HL.SW.v1.0.G045985, HL.SW.v1.0.G046000, HL.SW.v1.0.G046016, HL.SW.v1.0.G046041,
HL.SW.v1.0.G046054, HL.SW.v1.0.G046057, HL.SW.v1.0.G046077, HL.SW.v1.0.G046083, HL.SW.v1.0.G046089, HL.SW.v1.0.G046091, HL.SW.v1.0.G046094, HL.SW.v1.0.G046099, HL.SW.v1.0.G046102, HL.SW.v1.0.G046157, HL.SW.v1.0.G046173, HL.SW.v1.0.G046185, HL.SW.v1.0.G046260, HL.SW.v1.0.G046275, HL.SW.v1.0.G046308, HL.SW.v1.0.G046357, HL.SW.v1.0.G046410, HL.SW.v1.0.G046418, HL.SW.v1.0.G046436, HL.SW.v1.0.G046441, HL.SW.v1.0.G046442, HL.SW.v1.0.G046445, HL.SW.v1.0.G046464, HL.SW.v1.0.G046522, HL.SW.v1.0.G046545,
HL.SW.v1.0.G046606
